Transport, Inner Membrane in Actinobaculum massiliense FC3
Subsystem of EMBL GEMs Actinobaculum massiliense FC3, a genome-scale metabolic model of Actinobaculum massiliense FC3. It holds 82 reactions and 37 genes.
The model file names no subsystems; reactions are grouped by the subsystem or pathway that their identifiers have in BiGG, VMH, KEGG or MetaCyc, so a group may be only a fragment of its pathway.

reaction | equation | compartment | EC | gene rule | PMID
1,2 diacylglycerol transport via flipping (periplasm to cytoplasm, n-C16:0) | 1,2-Diacyl-sn-glycerol (dihexadecanoyl, n-C16:0) [periplasm] => 1,2-Diacyl-sn-glycerol (dihexadecanoyl, n-C16:0) [cytosol] | several | - | - | -
2-Acyl-sn-glycero-3-phosphoethanolamine (n-C12:0) transporter via facilitated diffusion (periplasm) | 2-Acyl-sn-glycero-3-phosphoethanolamine (n-C12:0) [periplasm] => 2-Acyl-sn-glycero-3-phosphoethanolamine (n-C12:0) [cytosol] | several | - | - | -
2-Acyl-sn-glycero-3-phosphoethanolamine (n-C14:0) transporter via facilitated diffusion (periplasm) | 2-Acyl-sn-glycero-3-phosphoethanolamine (n-C14:0) [periplasm] => 2-Acyl-sn-glycero-3-phosphoethanolamine (n-C14:0) [cytosol] | several | - | - | -
2-Acyl-sn-glycero-3-phosphoethanolamine (n-C14:1) transporter via facilitated diffusion (periplasm) | 2-Acyl-sn-glycero-3-phosphoethanolamine (n-C14:1) [periplasm] => 2-Acyl-sn-glycero-3-phosphoethanolamine (n-C14:1) [cytosol] | several | - | - | -
2-Acyl-sn-glycero-3-phosphoethanolamine (n-C16:0) transporter via facilitated diffusion (periplasm) | 2-Acyl-sn-glycero-3-phosphoethanolamine (n-C16:0) [periplasm] => 2-Acyl-sn-glycero-3-phosphoethanolamine (n-C16:0) [cytosol] | several | - | - | -
2-Acyl-sn-glycero-3-phosphoethanolamine (n-C16:1) transporter via facilitated diffusion (periplasm) | 2-Acyl-sn-glycero-3-phosphoethanolamine (n-C16:1) [periplasm] => 2-Acyl-sn-glycero-3-phosphoethanolamine (n-C16:1) [cytosol] | several | - | - | -
2-Acyl-sn-glycero-3-phosphoethanolamine (n-C18:0) transporter via facilitated diffusion (periplasm) | 2-Acyl-sn-glycero-3-phosphoethanolamine (n-C18:0) [periplasm] => 2-Acyl-sn-glycero-3-phosphoethanolamine (n-C18:0) [cytosol] | several | - | - | -
2-Acyl-sn-glycero-3-phosphoethanolamine (n-C18:1) transporter via facilitated diffusion (periplasm) | 2-Acyl-sn-glycero-3-phosphoethanolamine (n-C18:1) [periplasm] => 2-Acyl-sn-glycero-3-phosphoethanolamine (n-C18:1) [cytosol] | several | - | - | -
2-Acyl-sn-glycero-3-phosphoglycerol (n-C12:0) transporter via facilitated diffusion (periplasm) | 2-Acyl-sn-glycero-3-phosphoglycerol (n-C12:0) [periplasm] => 2-Acyl-sn-glycero-3-phosphoglycerol (n-C12:0) [cytosol] | several | - | - | -
2-Acyl-sn-glycero-3-phosphoglycerol (n-C14:0) transporter via facilitated diffusion (periplasm) | 2-Acyl-sn-glycero-3-phosphoglycerol (n-C14:0) [periplasm] => 2-Acyl-sn-glycero-3-phosphoglycerol (n-C14:0) [cytosol] | several | - | - | -
2-Acyl-sn-glycero-3-phosphoglycerol (n-C14:1) transporter via facilitated diffusion (periplasm) | 2-Acyl-sn-glycero-3-phosphoglycerol (n-C14:1) [periplasm] => 2-Acyl-sn-glycero-3-phosphoglycerol (n-C14:1) [cytosol] | several | - | - | -
2-Acyl-sn-glycero-3-phosphoglycerol (n-C16:0) transporter via facilitated diffusion (periplasm) | 2-Acyl-sn-glycero-3-phosphoglycerol (n-C16:0) [periplasm] => 2-Acyl-sn-glycero-3-phosphoglycerol (n-C16:0) [cytosol] | several | - | - | -
2-Acyl-sn-glycero-3-phosphoglycerol (n-C16:1) transporter via facilitated diffusion (periplasm) | 2-Acyl-sn-glycero-3-phosphoglycerol (n-C16:1) [periplasm] => 2-Acyl-sn-glycero-3-phosphoglycerol (n-C16:1) [cytosol] | several | - | - | -
2-Acyl-sn-glycero-3-phosphoglycerol (n-C18:0) transporter via facilitated diffusion (periplasm) | 2-Acyl-sn-glycero-3-phosphoglycerol (n-C18:0) [periplasm] => 2-Acyl-sn-glycero-3-phosphoglycerol (n-C18:0) [cytosol] | several | - | - | -
2DHGLCNkt tpp | H+ [periplasm] + 2-Dehydro-D-gluconate [periplasm] => H+ [cytosol] + 2-Dehydro-D-gluconate [cytosol] | several | - | WP_007001136.1 | -
4 hydroxyphenylacetate transport in via proton symport periplasm | H+ [periplasm] + 4-Hydroxyphenylacetate [periplasm] => H+ [cytosol] + 4-Hydroxyphenylacetate [cytosol] | several | - | WP_007001357.1 | -
Adenine transport via proton symport (reversible) (periplasm) | Adenine [periplasm] + H+ [periplasm] <=> Adenine [cytosol] + H+ [cytosol] | several | - | WP_007001276.1 | -
L-alanine transport in via proton symport (periplasm) | L-Alanine [periplasm] + H+ [periplasm] => L-Alanine [cytosol] + H+ [cytosol] | several | - | WP_051014155.1 | -
Beta-alanine transport in via proton symport (periplasm) | Beta-Alanine [periplasm] + H+ [periplasm] => Beta-Alanine [cytosol] + H+ [cytosol] | several | - | WP_051014155.1 | -
Choline transport via proton symport (periplasm) | Choline [periplasm] + H+ [periplasm] => Choline [cytosol] + H+ [cytosol] | several | - | WP_007001381.1 | -
L-carnitine outward transport (H+ antiport) | L-Carnitine [periplasm] + H+ [periplasm] <=> L-Carnitine [cytosol] + H+ [cytosol] | several | - | WP_058120607.1 | -
Cytosine transport in via proton symport (periplasm) | Cytosine [periplasm] + H+ [periplasm] => Cytosine [cytosol] + H+ [cytosol] | several | - | WP_081586565.1 | -
Crotonobetaine transport via ABC system (periplasm) | ATP [cytosol] + H2O [cytosol] + Crotonobetaine [periplasm] => ADP [cytosol] + Crotonobetaine [cytosol] + H+ [cytosol] + Phosphate [cytosol] | several | - | - | -
Cronobetaine outward transport (H+ antiport) | Crotonobetaine [periplasm] + H+ [periplasm] <=> Crotonobetaine [cytosol] + H+ [cytosol] | several | - | WP_058120607.1 | -
D-alanine transport in via proton symport (periplasm) | D-Alanine [periplasm] + H+ [periplasm] => D-Alanine [cytosol] + H+ [cytosol] | several | - | WP_051014155.1 | -
D-lactate transport via proton symport (periplasm) | H+ [periplasm] + D-Lactate [periplasm] <=> H+ [cytosol] + D-Lactate [cytosol] | several | - | WP_007000663.1 | -
D-serine transport in via proton symport (periplasm) | H+ [periplasm] + D-Serine [periplasm] => H+ [cytosol] + D-Serine [cytosol] | several | - | WP_051014155.1 | -
Formaldehyde transport via diffusion (periplasm) | Formaldehyde [periplasm] <=> Formaldehyde [cytosol] | several | - | none (spontaneous) | -
Iron (II) transport via ABC system (GTP) (periplasm) | GTP [cytosol] + H2O [cytosol] + Fe2+ [periplasm] => Fe2+ [cytosol] + GDP [cytosol] + H+ [cytosol] + Phosphate [cytosol] | several | - | WP_007001677.1 | -
Iron (III) transport via ABC system (GTP) (periplasm) | GTP [cytosol] + H2O [cytosol] + Fe3+ [periplasm] => Fe3+ [cytosol] + GDP [cytosol] + H+ [cytosol] + Phosphate [cytosol] | several | - | WP_007001677.1 | -
D-fructuronate transport via proton symport, reversible (periplasm) | D-Fructuronate [periplasm] + H+ [periplasm] <=> D-Fructuronate [cytosol] + H+ [cytosol] | several | - | WP_007001767.1 | -
Sn-glycerol-3-phosphoethanolamine transport via ABC system (periplasm) | ATP [cytosol] + H2O [cytosol] + Sn-Glycero-3-phosphoethanolamine [periplasm] => ADP [cytosol] + Sn-Glycero-3-phosphoethanolamine [cytosol] + H+ [cytosol] + Phosphate [cytosol] | several | - | - | -
D-galactonate transport via proton symport (periplasm) | D-Galactonate [periplasm] + H+ [periplasm] => D-Galactonate [cytosol] + H+ [cytosol] | several | - | WP_007001143.1 | -
D-galactarte transport via proton symport, reversible (periplasm) | D-Galactarate [periplasm] + H+ [periplasm] <=> D-Galactarate [cytosol] + H+ [cytosol] | several | - | WP_007001143.1 | -
D-gluconate transport via proton symport, reversible (periplasm) | D-Gluconate [periplasm] + H+ [periplasm] <=> D-Gluconate [cytosol] + H+ [cytosol] | several | - | WP_007001176.1 or WP_007001564.1 or WP_007001767.1 | -
D-glucose transport in via proton symport (periplasm) | D-Glucose [periplasm] + H+ [periplasm] => D-Glucose [cytosol] + H+ [cytosol] | several | - | WP_007001283.1 | -
Glycine betaine transport via proton symport (periplasm) | Glycine betaine [periplasm] + H+ [periplasm] => Glycine betaine [cytosol] + H+ [cytosol] | several | - | WP_058120607.1 | -
Glycolate transport via proton symport, reversible (periplasm) | Glycolate [periplasm] + H+ [periplasm] <=> Glycolate [cytosol] + H+ [cytosol] | several | - | WP_007000663.1 | -
Glycerol transport via channel (periplasm) | Glycerol [cytosol] <=> Glycerol [periplasm] | several | - | none (spontaneous) | -
Glycine transport in via proton symport (periplasm) | Glycine [periplasm] + H+ [periplasm] => Glycine [cytosol] + H+ [cytosol] | several | - | WP_051014155.1 | -
H2O transport via diffusion (periplasm) | H2O [periplasm] <=> H2O [cytosol] | several | - | none (spontaneous) | -
Hydrogen transport diffusion (periplasm) | H2 [periplasm] <=> H2 [cytosol] | several | - | none (spontaneous) | -
L-histidine reversible transport via proton symport (periplasm) | H+ [periplasm] + L-Histidine [periplasm] <=> H+ [cytosol] + L-Histidine [cytosol] | several | - | WP_051014155.1 or WP_082628266.1 | -
Na+/myo-inositol symporter (periplasm) | Myo-Inositol [periplasm] + Sodium [periplasm] => Myo-Inositol [cytosol] + Sodium [cytosol] | several | - | WP_007001532.1 | -
L-lactate reversible transport via proton symport (periplasm) | H+ [periplasm] + L-Lactate [periplasm] <=> H+ [cytosol] + L-Lactate [cytosol] | several | - | WP_007000663.1 | -
L-lysine transport in via proton symport (periplasm) | H+ [periplasm] + L-Lysine [periplasm] => H+ [cytosol] + L-Lysine [cytosol] | several | - | WP_007000833.1 | -
Manganese (Mn+2) transport in via proton symport (periplasm) | H+ [periplasm] + Mn2+ [periplasm] => H+ [cytosol] + Mn2+ [cytosol] | several | - | WP_007000911.1 and WP_007000912.1 and WP_007000913.1 | -
Phosphatidate transport via ABC system (n-C16:0, periplasm) | ATP [cytosol] + H2O [cytosol] + 1,2-dihexadecanoyl-sn-glycerol 3-phosphate [cytosol] => ADP [cytosol] + H+ [cytosol] + Phosphate [cytosol] + 1,2-dihexadecanoyl-sn-glycerol 3-phosphate [periplasm] | several | - | WP_007000307.1 or WP_007000308.1 or WP_007000538.1 | -
Phosphatidylethanolamine transport via ABC system (n-C12:0, periplasm) | ATP [cytosol] + H2O [cytosol] + Phosphatidylethanolamine (didodecanoyl, n-C12:0) [cytosol] => ADP [cytosol] + H+ [cytosol] + Phosphate [cytosol] + Phosphatidylethanolamine (didodecanoyl, n-C12:0) [periplasm] | several | - | WP_007000307.1 or WP_007000308.1 or WP_007000538.1 or WP_007001743.1 | -
Phosphatidylethanolamine transport via ABC system (n-C14:0, periplasm) | ATP [cytosol] + H2O [cytosol] + Phosphatidylethanolamine (ditetradecanoyl, n-C14:0) [cytosol] => ADP [cytosol] + H+ [cytosol] + Phosphate [cytosol] + Phosphatidylethanolamine (ditetradecanoyl, n-C14:0) [periplasm] | several | - | WP_007000307.1 or WP_007000308.1 or WP_007000538.1 | -
Phosphatidylethanolamine transport via ABC system (n-C14:1, periplasm) | ATP [cytosol] + H2O [cytosol] + Phosphatidylethanolamine (ditetradec-7-enoyl, n-C14:1) [cytosol] => ADP [cytosol] + H+ [cytosol] + Phosphate [cytosol] + Phosphatidylethanolamine (ditetradec-7-enoyl, n-C14:1) [periplasm] | several | - | WP_007000307.1 or WP_007000308.1 or WP_007000538.1 | -
Phosphatidylethanolamine transport via ABC system (n-C16:0, periplasm) | ATP [cytosol] + H2O [cytosol] + Phosphatidylethanolamine (dihexadecanoyl, n-C16:0) [cytosol] => ADP [cytosol] + H+ [cytosol] + Phosphate [cytosol] + Phosphatidylethanolamine (dihexadecanoyl, n-C16:0) [periplasm] | several | - | WP_007000307.1 or WP_007000308.1 or WP_007000538.1 or WP_007001743.1 | -
Phosphatidylethanolamine transport via ABC system (n-C16:1, periplasm) | ATP [cytosol] + H2O [cytosol] + Phosphatidylethanolamine (dihexadec-9enoyl, n-C16:1) [cytosol] => ADP [cytosol] + H+ [cytosol] + Phosphate [cytosol] + Phosphatidylethanolamine (dihexadec-9enoyl, n-C16:1) [periplasm] | several | - | WP_007000307.1 or WP_007000308.1 or WP_007000538.1 or WP_007001743.1 | -
Phosphatidylethanolamine transport via ABC system (n-C18:0, periplasm) | ATP [cytosol] + H2O [cytosol] + Phosphatidylethanolamine (dioctadecanoyl, n-C18:0) [cytosol] => ADP [cytosol] + H+ [cytosol] + Phosphate [cytosol] + Phosphatidylethanolamine (dioctadecanoyl, n-C18:0) [periplasm] | several | - | WP_007000307.1 or WP_007000308.1 or WP_007000538.1 or WP_007001743.1 | -
Phosphatidylethanolamine transport via ABC system (n-C18:1, periplasm) | ATP [cytosol] + H2O [cytosol] + Phosphatidylethanolamine (dioctadec-11-enoyl, n-C18:1) [cytosol] => ADP [cytosol] + H+ [cytosol] + Phosphate [cytosol] + Phosphatidylethanolamine (dioctadec-11-enoyl, n-C18:1) [periplasm] | several | - | WP_007000307.1 or WP_007000308.1 or WP_007000538.1 or WP_007001743.1 | -
Phosphatidylglycerol transport via ABC system (n-C12:0, periplasm) | ATP [cytosol] + H2O [cytosol] + Phosphatidylglycerol (didodecanoyl, n-C12:0) [cytosol] => ADP [cytosol] + H+ [cytosol] + Phosphate [cytosol] + Phosphatidylglycerol (didodecanoyl, n-C12:0) [periplasm] | several | - | WP_007000307.1 or WP_007000308.1 or WP_007000538.1 | -
Phosphatidylglycerol transport via ABC system (n-C14:0, periplasm) | ATP [cytosol] + H2O [cytosol] + Phosphatidylglycerol (ditetradecanoyl, n-C14:0) [cytosol] => ADP [cytosol] + H+ [cytosol] + Phosphate [cytosol] + Phosphatidylglycerol (ditetradecanoyl, n-C14:0) [periplasm] | several | - | WP_007000307.1 or WP_007000308.1 or WP_007000538.1 | -
Phosphatidylglycerol transport via ABC system (n-C14:1, periplasm) | ATP [cytosol] + H2O [cytosol] + Phosphatidylglycerol (ditetradec-7-enoyl, n-C14:1) [cytosol] => ADP [cytosol] + H+ [cytosol] + Phosphate [cytosol] + Phosphatidylglycerol (ditetradec-7-enoyl, n-C14:1) [periplasm] | several | - | WP_007000307.1 or WP_007000308.1 or WP_007000538.1 | -
Phosphatidylglycerol transport via ABC system (n-C16:0, periplasm) | ATP [cytosol] + H2O [cytosol] + Phosphatidylglycerol (dihexadecanoyl, n-C16:0) [cytosol] => ADP [cytosol] + H+ [cytosol] + Phosphate [cytosol] + Phosphatidylglycerol (dihexadecanoyl, n-C16:0) [periplasm] | several | - | WP_007000307.1 or WP_007000308.1 or WP_007000538.1 | -
Phosphatidylglycerol transport via ABC system (n-C16:1, periplasm) | ATP [cytosol] + H2O [cytosol] + Phosphatidylglycerol (dihexadec-9-enoyl, n-C16:1) [cytosol] => ADP [cytosol] + H+ [cytosol] + Phosphate [cytosol] + Phosphatidylglycerol (dihexadec-9-enoyl, n-C16:1) [periplasm] | several | - | WP_007000307.1 or WP_007000308.1 or WP_007000538.1 | -
Phosphatidylglycerophosphate transport via ABC system (n-C16:0, periplasm) | ATP [cytosol] + H2O [cytosol] + Phosphatidylglycerophosphate (dihexadecanoyl, n-C16:0) [cytosol] => ADP [cytosol] + H+ [cytosol] + Phosphate [cytosol] + Phosphatidylglycerophosphate (dihexadecanoyl, n-C16:0) [periplasm] | several | - | WP_007000307.1 or WP_007000308.1 or WP_007000538.1 or WP_007001743.1 | -
Phosphatidylglycerophosphate transport via ABC system (n-C18:0, periplasm) | ATP [cytosol] + H2O [cytosol] + Phosphatidylglycerophosphate (dioctadecanoyl, n-C18:0) [cytosol] => ADP [cytosol] + H+ [cytosol] + Phosphate [cytosol] + Phosphatidylglycerophosphate (dioctadecanoyl, n-C18:0) [periplasm] | several | - | WP_007000307.1 or WP_007000308.1 or WP_007000538.1 or WP_007001743.1 | -
L-phenylalanine reversible transport via proton symport (periplasm) | H+ [periplasm] + L-Phenylalanine [periplasm] <=> H+ [cytosol] + L-Phenylalanine [cytosol] | several | - | WP_051014155.1 or WP_082628266.1 | -
L-proline reversible transport via proton symport (periplasm) | H+ [periplasm] + L-Proline [periplasm] <=> H+ [cytosol] + L-Proline [cytosol] | several | - | WP_058120607.1 or WP_082628266.1 | -
Salmochelin S4 transport via ABC system periplasm | ATP [cytosol] + H2O [cytosol] + Salmochelin-S4 [cytosol] => ADP [cytosol] + H+ [cytosol] + Phosphate [cytosol] + Salmochelin-S4 [periplasm] | several | - | WP_007000307.1 | -
L-tryptophan reversible transport via proton symport (periplasm) | H+ [periplasm] + L-Tryptophan [periplasm] <=> H+ [cytosol] + L-Tryptophan [cytosol] | several | - | WP_051014155.1 or WP_082628266.1 | -
L-tyrosine reversible transport via proton symport (periplasm) | H+ [periplasm] + L-Tyrosine [periplasm] <=> H+ [cytosol] + L-Tyrosine [cytosol] | several | - | WP_051014155.1 or WP_082628266.1 | -
Uracil transport in via proton symport (periplasm) | H+ [periplasm] + Uracil [periplasm] => H+ [cytosol] + Uracil [cytosol] | several | - | WP_058120637.1 | -
D-xylose transport via ABC system (periplasm) | ATP [cytosol] + H2O [cytosol] + D-Xylose [periplasm] => ADP [cytosol] + H+ [cytosol] + Phosphate [cytosol] + D-Xylose [cytosol] | several | - | WP_007001118.1 and WP_007001119.1 and WP_081586574.1 | -
D-xylose transport in via proton symport (periplasm) | H+ [periplasm] + D-Xylose [periplasm] => H+ [cytosol] + D-Xylose [cytosol] | several | - | WP_007001218.1 | -
Arsenate reversible transport via symport (periplasm) | H+ [periplasm] + Arsenate [periplasm] <=> Arsenate [cytosol] + H+ [cytosol] | several | - | WP_007001092.1 | -
Arsenate transporter via sodium antiport (periplasm) | Arsenate [cytosol] + Sodium [periplasm] => Sodium [cytosol] + Arsenate [periplasm] | several | - | - | -
D-carnitine outward transport (H+ antiport) | D-Carnitine [periplasm] + H+ [periplasm] <=> D-Carnitine [cytosol] + H+ [cytosol] | several | - | WP_058120607.1 | -
L-carnitine/D-carnitine antiporter (periplasm) | D-Carnitine [cytosol] + L-Carnitine [periplasm] => L-Carnitine [cytosol] + D-Carnitine [periplasm] | several | - | - | -
D-arabinose transport via proton symport (periplasm) | H+ [periplasm] + D Arabinose [periplasm] => H+ [cytosol] + D Arabinose [cytosol] | several | - | - | -
D-arabinose transport via proton antiport (periplasm) | H+ [periplasm] + D Arabinose [cytosol] => H+ [cytosol] + D Arabinose [periplasm] | several | - | WP_081586561.1 | -
Formate transport via proton symport (uptake only, periplasm) | Formate [periplasm] + H+ [periplasm] => Formate [cytosol] + H+ [cytosol] | several | - | WP_007000431.1 | -
Formate transport via diffusion (cytoplasm to periplasm) | Formate [cytosol] => Formate [periplasm] | several | - | WP_007000431.1 | -
Glutathione export via ABC system (cytoplasm to periplasm) | ATP [cytosol] + Reduced glutathione [cytosol] + H2O [cytosol] => ADP [cytosol] + H+ [cytosol] + Phosphate [cytosol] + Reduced glutathione [periplasm] | several | - | - | -
Reduced glutathione via ABC system (periplasm) | ATP [cytosol] + H2O [cytosol] + Reduced glutathione [periplasm] => ADP [cytosol] + Reduced glutathione [cytosol] + H+ [cytosol] + Phosphate [cytosol] | several | - | WP_007001390.1 and WP_007001776.1 and WP_007001777.1 and WP_007001778.1 | -
Melibiose transport in via symport (periplasm) | H+ [periplasm] + Melibiose [periplasm] => H+ [cytosol] + Melibiose [cytosol] | several | - | WP_007001827.1 | -
Melibiose transport in via antiport (periplasm) | Melibiose [cytosol] + H+ [periplasm] => H+ [cytosol] + Melibiose [periplasm] | several | - | - | -